KEGG_RIBULOSE-BISPHOSPHATE_CARBOXYLASE_LARGE_CHAIN
Populus trichocarpa, PlantGSEA

ribulose-bisphosphate carboxylase large chain

Genes (1):
Potri.012G062600
